# Pentose and glucuronate interconversions - Stutzerimonas degradans
KEGG pathway sdeg00040
Organism: Stutzerimonas degradans (Prokaryotes > Bacteria > other Gammaproteobacteria > Stutzerimonas)
The steps and any description are KEGG's general ones. This genome's genes are matched to them by orthology.
Class: Metabolism > Carbohydrate metabolism

Reactions:
- D-Glucose 1-phosphate => UDP-glucose. UTP + D-Glucose 1-phosphate <=> Diphosphate + UDP-glucose (R00289, EC 2.7.7.9). Catalysed by UTP--glucose-1-phosphate uridylyltransferase: galU (GOM96_01280).
- D-Ribulose 5-phosphate <=> D-Xylulose 5-phosphate (R01529, EC 5.1.3.1). Catalysed by ribulose-phosphate 3-epimerase: GOM96_12950.
